Organism: Ananas comosus
Source: MapMan bin assignment (PLAZA 5.0)

Genes assigned to this bin (3):
- Aco002337
- Aco006243
- Aco029391

MapMan bin: Chromatin organisation > nucleosome remodeling > other chromatin remodeling activities > SSO1653-like group > chromatin remodeling factor (SHPRH)
Identifier: 12.4.8.2.1
Parent bin: Chromatin organisation > nucleosome remodeling > other chromatin remodeling activities > SSO1653-like group
